(S)-3-hydroxy-3-methylglutaryl-CoA degradation in Claviceps purpurea 20.1

Class: Metabolic intermediate metabolism. Proteins placed by automatic annotation (unreviewed entries).

Sub-pathway: acetoacetate from (S)-3-hydroxy-3-methylglutaryl-CoA
Step 1 of 1: hydroxymethylglutaryl-CoA lyase (EC 4.1.3.4). Genes: CPUR_03936 (M1W9X4)
  (3S)-3-hydroxy-3-methylglutaryl-CoA = acetoacetate + acetyl-CoA [RHEA:24404]
